Protoporphyrin-IX biosynthesis in Sporocytophaga myxococcoides

Class: Porphyrin-containing compound metabolism. Proteins placed by automatic annotation (unreviewed entries).

Sub-pathway: 5-aminolevulinate from L-glutamyl-tRNA(Glu)
Step 1 of 2: glutamyl-tRNA reductase (EC 1.2.1.70). Genes: hemA (MYP_4784, A0A098LM34)
  (S)-4-amino-5-oxopentanoate + tRNA(Glu) + NADP(+) = L-glutamyl-tRNA(Glu) + NADPH + H(+) [RHEA:12344]
Step 2 of 2: glutamate-1-semialdehyde 2,1-aminomutase (EC 5.4.3.8). Genes: hemL (MYP_2319, A0A098LDN7)
  (S)-4-amino-5-oxopentanoate = 5-aminolevulinate [RHEA:14265]

Sub-pathway: coproporphyrinogen-III from 5-aminolevulinate
Step 1 of 4: porphobilinogen synthase (EC 4.2.1.24). Genes: MYP_1257 (A0A098LC63)
  2 5-aminolevulinate = porphobilinogen + 2 H2O + H(+) [RHEA:24064]
Step 4 of 4: uroporphyrinogen decarboxylase (EC 4.1.1.37). Genes: hemE (MYP_37, A0A098L876)
  uroporphyrinogen III + 4 H(+) = coproporphyrinogen III + 4 CO2 [RHEA:19865]

Sub-pathway: protoporphyrinogen-IX from coproporphyrinogen-III (AdoMet route)
Step 1 of 1: coproporphyrinogen dehydrogenase (EC 1.3.98.3). Genes: MYP_3151 (A0A098LHM3)
  coproporphyrinogen III + 2 S-adenosyl-L-methionine = protoporphyrinogen IX + 2 5'-deoxyadenosine + 2 L-methionine + 2 CO2 [RHEA:15425]
